DTTP biosynthesis in Salicibibacter cibarius

Class: Pyrimidine metabolism. Proteins placed by automatic annotation (unreviewed entries).

Member: thymidylate synthase (EC 2.1.1.45). Genes: thyA (HUG15_19345, A0A7T7CD12)
  dUMP + (6R)-5,10-methylene-5,6,7,8-tetrahydrofolate = 7,8-dihydrofolate + dTMP [RHEA:12104]
